One subsystem of EMBL GEMs Desulfatibacillum aliphaticivorans DSM 15576, a genome-scale metabolic model of Desulfatibacillum aliphaticivorans DSM 15576: 7 reactions and 6 genes.
The model file names no subsystems; reactions are grouped by the subsystem or pathway that their identifiers have in BiGG, VMH, KEGG or MetaCyc, so a group may be only a fragment of its pathway.

- Acetyl-CoA + Decanoyl CoA <=> 3-Oxododecanoyl-CoA + CoA in the cytosol. Acetyl CoA C acyltransferase  decanoyl CoA (EC 2.3.1.16), encoded by WP_028316414.1.
- Acetyl-CoA + Dodecanoyl CoA n C120CoA <=> 3-Oxotetradecanoyl-CoA + CoA in the cytosol. Acetyl CoA C acyltransferase  dodecanoyl CoA, encoded by WP_028316414.1.
- O2 + 2 2-Methylbutanoyl-CoA => 2 H2O + 2 Trans-2-Methylbut-2-enoyl-CoA in the cytosol. Acyl CoA dehydrogenase  2 methylbutnoyl CoA (EC 1.3.99.2), encoded by WP_028316389.1.
- NAD+ + Decanoyl CoA <=> Trans-Dec-2-enoyl-CoA + H+ + NADH in the cytosol. Acyl CoA dehydrogenase  decanoyl CoA (EC 1.1.1, 1.3.99.3), encoded by WP_028315572.1.
- NAD+ + Dodecanoyl CoA n C120CoA <=> H+ + NADH + Trans Dodec 2 enoyl CoA in the cytosol. Acyl CoA dehydrogenase  dodecanoyl CoA, encoded by WP_028315572.1.
- NAD+ + 3-Hydroxy-2-methylpropanoate => H+ + NADH + S Methylmalonate semialdehyde in the cytosol. 3 hydroxyacyl CoA dehydrogenase, encoded by WP_028316415.1.
- Acetyl-CoA + 17 H+ + 6 Malonyl-CoA + 12 NADPH => 6 CO2 + 7 CoA + 5 H2O + 12 NADP+ + Tetradecanoate (n-C14:0) in the cytosol. B-ketoacyl synthetase (n-C14:0) (EC 2.3.1.41), encoded by WP_028315273.1 and WP_028315517.1.

Subsystem: Lipids